Organism: Actibacterium atlanticum. Proteins placed by automatic annotation (unreviewed entries).

Member: 3-hydroxyisobutyrate dehydrogenase (EC 1.1.1.31). Genes: ATO10_01450 (A0A058ZQ63)
  3-hydroxy-2-methylpropanoate + NAD(+) = 2-methyl-3-oxopropanoate + NADH + H(+) [RHEA:17681]

Pathway: L-valine degradation (amino-acid degradation) in Actibacterium atlanticum.
